Organism: Lotus japonicus
Source: MapMan bin assignment (MapMan store resource 543)

Genes assigned to this bin (3):
- lotjagi2g1v0283700
- lotjagi2g1v0349600
- lotjagi5g1v0269000

MapMan bin: Phytohormone action > cytokinin > transport > cytokinin transporter (ABCG14)
Identifier: 11.4.4.1
Parent bin: Phytohormone action > cytokinin > transport
